Organism: Citrus sinensis. Proteins placed by automatic annotation (unreviewed entries).

Member: beta-ketoacyl-[acyl-carrier-protein] synthase III (EC 2.3.1.180). Genes: CISIN_1g015750mg (A0A067DZG1)
  malonyl-[ACP] + acetyl-CoA + H(+) = 3-oxobutanoyl-[ACP] + CO2 + CoA [RHEA:12080]
Member: 3-oxoacyl-[acyl-carrier-protein] reductase (EC 1.1.1.100). Genes: CISIN_1g024338mg (A0A067H2R2)
  a (3R)-hydroxyacyl-[ACP] + NADP(+) = a 3-oxoacyl-[ACP] + NADPH + H(+) [RHEA:17397]
Member: very-long-chain 3-oxoacyl-CoA synthase (EC 2.3.1.199). Genes: CISIN_1g044359mg (A0A067DND3), CISIN_1g010687mg (A0A067ECX7), CISIN_1g046876mg (A0A067EFI5), CISIN_1g041084mg (A0A067EFI9), CISIN_1g009935mg (A0A067EJ62), CISIN_1g009966mg (A0A067ESP4), CISIN_1g045558mg (A0A067ESP7), CISIN_1g014606mg (A0A067EYI2), CISIN_1g044260mg (A0A067F2P2), CISIN_1g010144mg (A0A067FNV9), CISIN_1g039838mg (A0A067FPF3), CISIN_1g011007mg (A0A067FRD2), CISIN_1g039047mg (A0A067G025), CISIN_1g038123mg (A0A067G4P6), CISIN_1g009313mg (A0A067GED0), CISIN_1g008975mg (A0A067GKX2), CISIN_1g010193mg (A0A067GY90), CISIN_1g009598mg (A0A067HF27), KCS6 (A0A7U3RVB7)
  a very-long-chain acyl-CoA + malonyl-CoA + H(+) = a very-long-chain 3-oxoacyl-CoA + CO2 + CoA [RHEA:32727]
Member: very-long-chain (3R)-3-hydroxyacyl-CoA dehydratase (EC 4.2.1.134). Genes: CISIN_1g032373mg (A0A067DED6), CISIN_1g027621mg (A0A067F375), CISIN_1g027698mg (A0A067FZZ7)
  a very-long-chain (3R)-3-hydroxyacyl-CoA = a very-long-chain (2E)-enoyl-CoA + H2O [RHEA:45812]
Other members. Genes: CISIN_1g021186mg (A0A067EFN8), CISIN_1g023188mg (A0A067GB86)

Pathway: fatty acid biosynthesis (lipid metabolism) in Citrus sinensis.
